Organism: Danio rerio. Proteins placed by automatic annotation (unreviewed entries).

Member: alpha-1,3-mannosyl-glycoprotein 2-beta-N-acetylglucosaminyltransferase (EC 2.4.1.101). Genes: mgat1b (A0JMK2), mgat1a (F1QTA6)
  N(4)-(alpha-D-Man-(1->3)-[alpha-D-Man-(1->3)-[alpha-D-Man-(1->6)]-alpha-D-Man-(1->6)]-beta-D-Man-(1->4)-beta-D-GlcNAc-(1->4)-beta-D-GlcNAc)-L-asparaginyl-[protein] (N-glucan mannose isomer 5A1,2) + UDP-N-acetyl-alpha-D-glucosamine = N(4)-{beta-D-GlcNAc-(1->2)-alpha-D-Man-(1->3)-[alpha-D-Man-(1->3)-[alpha-D-Man-(1->6)]-alpha-D-Man-(1->6)]-beta-D-Man-(1->4)-beta-D-GlcNAc-(1->4)-beta-D-GlcNAc}-L-asparaginyl-[protein] + UDP + H(+) [RHEA:11456]
Member: glycoprotein 6-alpha-L-fucosyltransferase (EC 2.4.1.68). Genes: fut8b (E7FDF1)
  N(4)-{beta-D-GlcNAc-(1->2)-alpha-D-Man-(1->3)-[beta-D-GlcNAc-(1->2)-alpha-D-Man-(1->6)]-beta-D-Man-(1->4)-beta-D-GlcNAc-(1->4)-beta-D-GlcNAc}-L-asparaginyl-[protein] + GDP-beta-L-fucose = an N(4)-{beta-D-GlcNAc-(1->2)-alpha-D-Man-(1->3)-[beta-D-GlcNAc-(1->2)-alpha-D-Man-(1->6)]-beta-D-Man-(1->4)-beta-D-GlcNAc-(1->4)-[alpha-L-Fuc-(1->6)]-beta-D-GlcNAc}-L-asparaginyl-[protein] + GDP + H(+) [RHEA:12985]
Member: UDP-N-acetylglucosamine--dolichyl-phosphate N-acetylglucosaminephosphotransferase (EC 2.7.8.15). Genes: dpagt1 (A2BFS6)
  a di-trans,poly-cis-dolichyl phosphate + UDP-N-acetyl-alpha-D-glucosamine = an N-acetyl-alpha-D-glucosaminyl-diphospho-di-trans,poly-cis-dolichol + UMP [RHEA:13289]
Member: dolichyldiphosphatase (EC 3.6.1.43). Genes: dolpp1 (Q5XJT5)
  a di-trans,poly-cis-dolichyl diphosphate + H2O = a di-trans,poly-cis-dolichyl phosphate + phosphate + H(+) [RHEA:14385]
Member: xylosylprotein 4-beta-galactosyltransferase (EC 2.4.1.133). Genes: b4galt7 (Q6DRL9)
  3-O-(beta-D-xylosyl)-L-seryl-[protein] + UDP-alpha-D-galactose = 3-O-(beta-D-galactosyl-(1->4)-beta-D-xylosyl)-L-seryl-[protein] + UDP + H(+) [RHEA:15297]
Member: N-acetylgalactosaminide beta-1,3-galactosyltransferase (EC 2.4.1.122). Genes: c1galt1la (B2GPW7), c1galt1a (A0A8M2BHE0)
  an N-acetyl-alpha-D-galactosaminyl derivative + UDP-alpha-D-galactose = a beta-D-galactosyl-(1->3)-N-acetyl-alpha-D-galactosaminyl derivative + UDP + H(+) [RHEA:15621]
Member: alpha-1,6-mannosyl-glycoprotein 6-beta-N-acetylglucosaminyltransferase (EC 2.4.1.155). Genes: mgat5 (Q1ECU6)
  N(4)-{beta-D-GlcNAc-(1->2)-[beta-D-GlcNAc-(1->4)]-alpha-D-Man-(1->3)-[beta-D-GlcNAc-(1->2)-alpha-D-Man-(1->6)]-beta-D-Man-(1->4)-beta-D-GlcNAc-(1->4)-beta-D-GlcNAc}-L-asparaginyl-[protein] + UDP-N-acetyl-alpha-D-glucosamine = N(4)-{beta-D-GlcNAc-(1->2)-[beta-D-GlcNAc-(1->4)]-alpha-D-Man-(1->3)-[beta-D-GlcNAc-(1->2)-[beta-D-GlcNAc-(1->6)]-alpha-D-Man-(1->6)]-beta-D-Man-(1->4)-beta-D-GlcNAc-(1->4)-beta-D-GlcNAc}-L-asparaginyl-[protein] + UDP + H(+) [RHEA:16921]
Member: N-acetyllactosamine synthase (EC 2.4.1.90). Genes: b4galt2 (A8WHZ0), b4galt1l (C1KH59), si:dkey-199f5.8 (E7FCM6), b4galt4 (Q5U3Q4)
  N-acetyl-D-glucosamine + UDP-alpha-D-galactose = beta-D-galactosyl-(1->4)-N-acetyl-D-glucosamine + UDP + H(+) [RHEA:17745]
Member: N-acetyllactosamine synthase (EC 2.4.1.90); neolactotriaosylceramide beta-1,4-galactosyltransferase (EC 2.4.1.275); beta-N-acetylglucosaminylglycopeptide beta-1,4-galactosyltransferase (EC 2.4.1.38). Genes: b4galt3 (A0A8M3AMT1)
  N-acetyl-D-glucosamine + UDP-alpha-D-galactose = beta-D-galactosyl-(1->4)-N-acetyl-D-glucosamine + UDP + H(+) [RHEA:17745]
  a beta-D-GlcNAc-(1->3)-beta-D-Gal-(1->4)-beta-D-Glc-(1<->1)-Cer(d18:1(4E)) + UDP-alpha-D-galactose = a neolactoside nLc4Cer(d18:1(4E)) + UDP + H(+) [RHEA:31499]
  an N-acetyl-beta-D-glucosaminyl derivative + UDP-alpha-D-galactose = a beta-D-galactosyl-(1->4)-N-acetyl-beta-D-glucosaminyl derivative + UDP + H(+) [RHEA:22932]
  a neolactoside IV(3)-beta-GlcNAc-nLc4Cer + UDP-alpha-D-galactose = a neolactoside nLc6Cer + UDP + H(+) [RHEA:62548]
  a beta-D-glucosylceramide + UDP-alpha-D-galactose = a beta-D-galactosyl-(1->4)-beta-D-glucosyl-(1<->1)-ceramide + UDP + H(+) [RHEA:62552]
Member: N-acetylglucosaminyl-proteoglycan 4-beta-glucuronosyltransferase (EC 2.4.1.225); glucuronosyl-N-acetylglucosaminyl-proteoglycan 4-alpha-N-acetylglucosaminyltransferase (EC 2.4.1.224). Genes: ext1b (A0JMJ3), ext1a (A3KMS6), ext1c (Q1RLZ5), LOC101885478 (A0A8M6Z3G0)
  3-O-{alpha-D-GlcNAc-[(1->4)-beta-D-GlcA-(1->4)-alpha-D-GlcNAc](n)-(1->4)-beta-D-GlcA-(1->3)-beta-D-Gal-(1->3)-beta-D-Gal-(1->4)-beta-D-Xyl}-L-seryl-[protein] + UDP-alpha-D-glucuronate = 3-O-{[(1->4)-beta-D-GlcA-(1->4)-alpha-D-GlcNAc](n+1)-(1->4)-beta-D-GlcA-(1->3)-beta-D-Gal-(1->3)-beta-D-Gal-(1->4)-beta-D-Xyl}-L-seryl-[protein] + UDP + H(+) [RHEA:20908]
  3-O-{[(1->4)-beta-D-GlcA-(1->4)-alpha-D-GlcNAc](n)-(1->4)-beta-D-GlcA-(1->3)-beta-D-Gal-(1->3)-beta-D-Gal-(1->4)-beta-D-Xyl}-L-seryl-[protein] + UDP-N-acetyl-alpha-D-glucosamine = 3-O-{alpha-D-GlcNAc-[(1->4)-beta-D-GlcA-(1->4)-alpha-D-GlcNAc](n)-(1->4)-beta-D-GlcA-(1->3)-beta-D-Gal-(1->3)-beta-D-Gal-(1->4)-beta-D-Xyl}-L-seryl-[protein] + UDP + H(+) [RHEA:16213]
Member: dolichyl-phosphate beta-D-mannosyltransferase (EC 2.4.1.83). Genes: dpm1 (Q6DEJ9)
  a di-trans,poly-cis-dolichyl phosphate + GDP-alpha-D-mannose = a di-trans,poly-cis-dolichyl beta-D-mannosyl phosphate + GDP [RHEA:21184]
Member: dolichyl-diphosphooligosaccharide--protein glycotransferase (EC 2.4.99.18). Genes: stt3b (E7EZE2), stt3a (Q7ZUY9)
  a di-trans,poly-cis-dolichyl diphosphooligosaccharide + L-asparaginyl-[protein] = N(4)-(oligosaccharide-(1->4)-N-acetyl-beta-D-glucosaminyl-(1->4)-N-acetyl-beta-D-glucosaminyl)-L-asparaginyl-[protein] + a di-trans,poly-cis-dolichyl diphosphate + H(+) [RHEA:22980]
Member: galactosylgalactosylxylosylprotein 3-beta-glucuronosyltransferase (EC 2.4.1.135). Genes: b3gat3 (F8W289), b3gat1a (Q5CB02), b3gat2 (Q6DBR2), b3gat1b (A0A8M2BH40)
  3-O-(beta-D-galactosyl-(1->3)-beta-D-galactosyl-(1->4)-beta-D-xylosyl)-L-seryl-[protein] + UDP-alpha-D-glucuronate = 3-O-(beta-D-GlcA-(1->3)-beta-D-Gal-(1->3)-beta-D-Gal-(1->4)-beta-D-Xyl)-L-seryl-[protein] + UDP + H(+) [RHEA:24168]
Member: GDP-Man:Man2GlcNAc2-PP-dolichol alpha-1,6-mannosyltransferase (EC 2.4.1.257); GDP-Man:Man1GlcNAc2-PP-dolichol alpha-1,3-mannosyltransferase (EC 2.4.1.132). Genes: alg2 (A0A8M1NFU6)
  an alpha-D-Man-(1->3)-beta-D-Man-(1->4)-beta-D-GlcNAc-(1->4)-alpha-D-GlcNAc-diphospho-di-trans,poly-cis-dolichol + GDP-alpha-D-mannose = an alpha-D-Man-(1->3)-[alpha-D-Man-(1->6)]-beta-D-Man-(1->4)-beta-D-GlcNAc-(1->4)-alpha-D-GlcNAc-diphospho-di-trans,poly-cis-dolichol + GDP + H(+) [RHEA:29519]
  a beta-D-Man-(1->4)-beta-D-GlcNAc-(1->4)-alpha-D-GlcNAc-diphospho-di-trans,poly-cis-dolichol + GDP-alpha-D-mannose = an alpha-D-Man-(1->3)-beta-D-Man-(1->4)-beta-D-GlcNAc-(1->4)-alpha-D-GlcNAc-diphospho-di-trans,poly-cis-dolichol + GDP + H(+) [RHEA:29515]
  a beta-D-Man-(1->4)-beta-D-GlcNAc-(1->4)-alpha-D-GlcNAc-diphospho-di-trans,poly-cis-dolichol + GDP-alpha-D-mannose = an alpha-D-Man-(1->6)-beta-D-Man-(1->4)-beta-D-GlcNAc-(1->4)-alpha-D-GlcNAc-diphospho-di-trans,poly-cis-dolichol + GDP + H(+) [RHEA:79023]
  an alpha-D-Man-(1->6)-beta-D-Man-(1->4)-beta-D-GlcNAc-(1->4)-alpha-D-GlcNAc-diphospho-di-trans,poly-cis-dolichol + GDP-alpha-D-mannose = an alpha-D-Man-(1->3)-[alpha-D-Man-(1->6)]-beta-D-Man-(1->4)-beta-D-GlcNAc-(1->4)-alpha-D-GlcNAc-diphospho-di-trans,poly-cis-dolichol + GDP + H(+) [RHEA:79027]
Member: GDP-Man:Man3GlcNAc2-PP-dolichol alpha-1,2-mannosyltransferase (EC 2.4.1.131). Genes: alg11 (F1R333)
  an alpha-D-Man-(1->3)-[alpha-D-Man-(1->6)]-beta-D-Man-(1->4)-beta-D-GlcNAc-(1->4)-alpha-D-GlcNAc-diphospho-di-trans,poly-cis-dolichol + 2 GDP-alpha-D-mannose = an alpha-D-Man-(1->2)-alpha-D-Man-(1->2)-alpha-D-Man-(1->3)-[alpha-D-Man-(1->6)]-beta-D-Man-(1->4)-beta-D-GlcNAc-(1->4)-alpha-D-GlcNAc-diphospho-di-trans,poly-cis-dolichol + 2 GDP + 2 H(+) [RHEA:29523]
Member: dolichyl-P-Man:Man5GlcNAc2-PP-dolichol alpha-1,3-mannosyltransferase (EC 2.4.1.258). Genes: alg3 (Q501Z4)
  an alpha-D-Man-(1->2)-alpha-D-Man-(1->2)-alpha-D-Man-(1->3)-[alpha-D-Man-(1->6)]-beta-D-Man-(1->4)-beta-D-GlcNAc-(1->4)-alpha-D-GlcNAc-diphospho-di-trans,poly-cis-dolichol + a di-trans,poly-cis-dolichyl beta-D-mannosyl phosphate = an alpha-D-Man-(1->2)-alpha-D-Man-(1->2)-alpha-D-Man-(1->3)-[alpha-D-Man-(1->3)-alpha-D-Man-(1->6)]-beta-D-Man-(1->4)-beta-D-GlcNAc-(1->4)-alpha-D-GlcNAc-diphospho-di-trans,poly-cis-dolichol + a di-trans,poly-cis-dolichyl phosphate + H(+) [RHEA:29527]
Member: dolichyl-P-Man:Man7GlcNAc2-PP-dolichol alpha-1,6-mannosyltransferase (EC 2.4.1.260). Genes: alg12 (A5PLJ6)
  an alpha-D-Man-(1->2)-alpha-D-Man-(1->2)-alpha-D-Man-(1->3)-[alpha-D-Man-(1->2)-alpha-D-Man-(1->3)-alpha-D-Man-(1->6)]-beta-D-Man-(1->4)-beta-D-GlcNAc-(1->4)-alpha-D-GlcNAc-diphospho-di-trans,poly-cis-dolichol + a di-trans,poly-cis-dolichyl beta-D-mannosyl phosphate = an alpha-D-Man-(1->2)-alpha-D-Man-(1->2)-alpha-D-Man-(1->3)-[alpha-D-Man-(1->2)-alpha-D-Man-(1->3)-[alpha-D-Man-(1->6)]-alpha-D-Man-(1->6)]-beta-D-Man-(1->4)-beta-D-GlcNAc-(1->4)-alpha-D-GlcNAc-diphospho-di-trans,poly-cis-dolichol + a di-trans,poly-cis-dolichyl phosphate + H(+) [RHEA:29535]
Member: dolichyl-P-Glc:Man9GlcNAc2-PP-dolichol alpha-1,3-glucosyltransferase (EC 2.4.1.267). Genes: alg6 (Q6AXK8)
  an alpha-D-Man-(1->2)-alpha-D-Man-(1->2)-alpha-D-Man-(1->3)-[alpha-D-Man-(1->2)-alpha-D-Man-(1->3)-[alpha-D-Man-(1->2)-alpha-D-Man-(1->6)]-alpha-D-Man-(1->6)]-beta-D-Man-(1->4)-beta-D-GlcNAc-(1->4)-alpha-D-GlcNAc-diphospho-di-trans,poly-cis-dolichol + a di-trans,poly-cis-dolichyl beta-D-glucosyl phosphate = an alpha-D-Glc-(1->3)-alpha-D-Man-(1->2)-alpha-D-Man-(1->2)-alpha-D-Man-(1->3)-[alpha-D-Man-(1->2)-alpha-D-Man-(1->3)-[alpha-D-Man-(1->2)-alpha-D-Man-(1->6)]-alpha-D-Man-(1->6)]-beta-D-Man-(1->4)-beta-D-GlcNAc-(1->4)-alpha-D-GlcNAc-diphospho-di-trans,poly-cis-dolichol + a di-trans,poly-cis-dolichyl phosphate + H(+) [RHEA:30635]
Member: glucosylceramide beta-1,4-galactosyltransferase (EC 2.4.1.274). Genes: b4galt6 (Q802Y5)
  a beta-D-glucosyl-(1<->1')-N-acylsphing-4-enine + UDP-alpha-D-galactose = a beta-D-Gal-(1->4)-beta-D-Glc-(1<->1)-Cer(d18:1(4E)) + UDP + H(+) [RHEA:31495]
Member: protein O-mannose beta-1,4-N-acetylglucosaminyltransferase (EC 2.4.1.312). Genes: pomgnt2 (F1QAS8)
  3-O-(alpha-D-mannosyl)-L-threonyl-[protein] + UDP-N-acetyl-alpha-D-glucosamine = 3-O-(N-acetyl-beta-D-glucosaminyl-(1->4)-alpha-D-mannosyl)-L-threonyl-[protein] + UDP + H(+) [RHEA:37663]
Member: polypeptide N-acetylgalactosaminyltransferase (EC 2.4.1.41). Genes: galnt2 (B0V0U4), galntl6 (B8A6C4), galnt11 (F1R7M5), galnt7 (Q502M4), galnt6 (zgc:77836, Q6NX01), galnt16 (X1WGF8), galnt14 (A0A8M1N9Y0), galnt3 (A0A8M9PT54)
  L-threonyl-[protein] + UDP-N-acetyl-alpha-D-galactosamine = a 3-O-[N-acetyl-alpha-D-galactosaminyl]-L-threonyl-[protein] + UDP + H(+) [RHEA:52424]
  L-seryl-[protein] + UDP-N-acetyl-alpha-D-galactosamine = a 3-O-[N-acetyl-alpha-D-galactosaminyl]-L-seryl-[protein] + UDP + H(+) [RHEA:23956]
Member. Genes: pomgnt1 (F1QNB2)
  3-O-(alpha-D-mannosyl)-L-threonyl-[protein] + UDP-N-acetyl-alpha-D-glucosamine = 3-O-(N-acetyl-beta-D-glucosaminyl-(1->2)-alpha-D-mannosyl)-L-threonyl-[protein] + UDP + H(+) [RHEA:54128]
Member. Genes: zmp:0000001132 (A0A8M9Q443)
  an N-acetyl-alpha-neuraminyl-(2->3)-beta-D-galactosyl-(1->4)-N-acetyl-beta-D-glucosaminyl derivative + GDP-beta-L-fucose = an alpha-Neu5Ac-(2->3)-beta-D-Gal-(1->4)-[alpha-L-Fuc-(1->3)]-beta-D-GlcNAc derivative + GDP + H(+) [RHEA:56076]
Member: 4-galactosyl-N-acetylglucosaminide 3-alpha-L-fucosyltransferase (EC 2.4.1.152). Genes: fut9b.5 (zgc:165519, A5PLB9)
  an N-acetyl-alpha-neuraminyl-(2->3)-beta-D-galactosyl-(1->4)-N-acetyl-beta-D-glucosaminyl derivative + GDP-beta-L-fucose = an alpha-Neu5Ac-(2->3)-beta-D-Gal-(1->4)-[alpha-L-Fuc-(1->3)]-beta-D-GlcNAc derivative + GDP + H(+) [RHEA:56076]
  a beta-D-galactosyl-(1->4)-N-acetyl-beta-D-glucosaminyl derivative + GDP-beta-L-fucose = a beta-D-galactosyl-(1->4)-[alpha-L-fucosyl-(1->3)]-N-acetyl-beta-D-glucosaminyl derivative + GDP + H(+) [RHEA:14257]
  a neolactoside nLc4Cer + GDP-beta-L-fucose = a neolactoside III(3)-alpha-Fuc-nLc4Cer + GDP + H(+) [RHEA:48376]
  an alpha-Neu5Ac-(2->3)-beta-D-Gal-(1->4)-beta-D-GlcNAc-(1->3)-beta-D-Gal-(1->4)-beta-D-GlcNAc derivative + GDP-beta-L-fucose = an alpha-Neu5Ac-(2->3)-beta-D-Gal-(1->4)-beta-D-GlcNAc-(1->3)-beta-D-Gal-(1->4)-[alpha-L-Fuc-(1->3)]-beta-D-GlcNAc derivative + GDP + H(+) [RHEA:68044]
  alpha-D-galactosyl-(1->3)-beta-D-galactosyl-(1->4)-N-acetyl-beta-D-glucosaminyl-(1->3)-beta-D-galactosyl-(1->4)-beta-D-glucosyl-(1<->1')-ceramide + GDP-beta-L-fucose = a neolactoside IV(3)-alpha-Gal,III(3)-alpha-Fuc-nLc4Cer + GDP + H(+) [RHEA:48380]
  alpha-N-glycoloylneuraminosyl-(2->3)-beta-D-galactosyl-(1->4)-N-acetyl-beta-D-glucosaminyl-(1->3)-beta-D-galactosyl-(1->4)-N-acetyl-beta-D-glucosaminyl-(1->3)-beta-D-galactosyl-(1->4)-beta-D-glucosyl-(1<->1')-ceramide + GDP-beta-L-fucose = alpha-N-glycoloylneuraminosyl-(2->3)-beta-D-galactosyl-(1->4)-N-acetyl-beta-D-glucosaminyl-(1->3)-beta-D-galactosyl-(1->4)-[alpha-L-fucosyl-(1->3)]-N-acetyl-beta-D-glucosaminyl-(1->3)-beta-D-galactosyl-(1->4)-beta-D-glucosyl-(1<->1')-ceramide + GDP + H(+) [RHEA:48388]
  beta-D-Gal-(1->4)-beta-D-GlcNAc-(1->3)-beta-D-Gal-(1->4)-D-Glc + GDP-beta-L-fucose = beta-D-Gal-(1->4)-[alpha-L-Fuc-(1->3)]-beta-D-GlcNAc-(1->3)-beta-D-Gal-(1->4)-D-Glc + GDP + H(+) [RHEA:77187]
  an alpha-L-Fuc-(1->2)-beta-D-Gal-(1->4)-beta-D-GlcNAc derivative + GDP-beta-L-fucose = an alpha-L-Fuc-(1->2)-beta-D-Gal-(1->4)-[alpha-L-Fuc-(1->3)]-beta-D-GlcNAc derivative + GDP + H(+) [RHEA:77191]
Member: 4-galactosyl-N-acetylglucosaminide 3-alpha-L-fucosyltransferase (EC 2.4.1.152). Genes: fut9b.6 (A0A8M1N5N0)
  an N-acetyl-alpha-neuraminyl-(2->3)-beta-D-galactosyl-(1->4)-N-acetyl-beta-D-glucosaminyl derivative + GDP-beta-L-fucose = an alpha-Neu5Ac-(2->3)-beta-D-Gal-(1->4)-[alpha-L-Fuc-(1->3)]-beta-D-GlcNAc derivative + GDP + H(+) [RHEA:56076]
  a beta-D-galactosyl-(1->4)-N-acetyl-beta-D-glucosaminyl derivative + GDP-beta-L-fucose = a beta-D-galactosyl-(1->4)-[alpha-L-fucosyl-(1->3)]-N-acetyl-beta-D-glucosaminyl derivative + GDP + H(+) [RHEA:14257]
  a neolactoside nLc4Cer + GDP-beta-L-fucose = a neolactoside III(3)-alpha-Fuc-nLc4Cer + GDP + H(+) [RHEA:48376]
  an alpha-Neu5Ac-(2->3)-beta-D-Gal-(1->4)-beta-D-GlcNAc-(1->3)-beta-D-Gal-(1->4)-beta-D-GlcNAc derivative + GDP-beta-L-fucose = an alpha-Neu5Ac-(2->3)-beta-D-Gal-(1->4)-beta-D-GlcNAc-(1->3)-beta-D-Gal-(1->4)-[alpha-L-Fuc-(1->3)]-beta-D-GlcNAc derivative + GDP + H(+) [RHEA:68044]
  alpha-D-galactosyl-(1->3)-beta-D-galactosyl-(1->4)-N-acetyl-beta-D-glucosaminyl-(1->3)-beta-D-galactosyl-(1->4)-beta-D-glucosyl-(1<->1')-ceramide + GDP-beta-L-fucose = a neolactoside IV(3)-alpha-Gal,III(3)-alpha-Fuc-nLc4Cer + GDP + H(+) [RHEA:48380]
  beta-D-Gal-(1->4)-beta-D-GlcNAc-(1->3)-beta-D-Gal-(1->4)-D-Glc + GDP-beta-L-fucose = beta-D-Gal-(1->4)-[alpha-L-Fuc-(1->3)]-beta-D-GlcNAc-(1->3)-beta-D-Gal-(1->4)-D-Glc + GDP + H(+) [RHEA:77187]
  alpha-N-glycoloylneuraminosyl-(2->3)-beta-D-galactosyl-(1->4)-N-acetyl-beta-D-glucosaminyl-(1->3)-beta-D-galactosyl-(1->4)-N-acetyl-beta-D-glucosaminyl-(1->3)-beta-D-galactosyl-(1->4)-beta-D-glucosyl-(1<->1')-ceramide + GDP-beta-L-fucose = alpha-N-glycoloylneuraminosyl-(2->3)-beta-D-galactosyl-(1->4)-N-acetyl-beta-D-glucosaminyl-(1->3)-beta-D-galactosyl-(1->4)-[alpha-L-fucosyl-(1->3)]-N-acetyl-beta-D-glucosaminyl-(1->3)-beta-D-galactosyl-(1->4)-beta-D-glucosyl-(1<->1')-ceramide + GDP + H(+) [RHEA:48388]
  an alpha-L-Fuc-(1->2)-beta-D-Gal-(1->4)-beta-D-GlcNAc derivative + GDP-beta-L-fucose = an alpha-L-Fuc-(1->2)-beta-D-Gal-(1->4)-[alpha-L-Fuc-(1->3)]-beta-D-GlcNAc derivative + GDP + H(+) [RHEA:77191]
Member: 4-galactosyl-N-acetylglucosaminide 3-alpha-L-fucosyltransferase (EC 2.4.1.152). Genes: fut9b.1 (Q5U3V0)
  an N-acetyl-alpha-neuraminyl-(2->3)-beta-D-galactosyl-(1->4)-N-acetyl-beta-D-glucosaminyl derivative + GDP-beta-L-fucose = an alpha-Neu5Ac-(2->3)-beta-D-Gal-(1->4)-[alpha-L-Fuc-(1->3)]-beta-D-GlcNAc derivative + GDP + H(+) [RHEA:56076]
  a beta-D-galactosyl-(1->4)-N-acetyl-beta-D-glucosaminyl derivative + GDP-beta-L-fucose = a beta-D-galactosyl-(1->4)-[alpha-L-fucosyl-(1->3)]-N-acetyl-beta-D-glucosaminyl derivative + GDP + H(+) [RHEA:14257]
  a neolactoside nLc4Cer + GDP-beta-L-fucose = a neolactoside III(3)-alpha-Fuc-nLc4Cer + GDP + H(+) [RHEA:48376]
  an alpha-Neu5Ac-(2->3)-beta-D-Gal-(1->4)-beta-D-GlcNAc-(1->3)-beta-D-Gal-(1->4)-beta-D-GlcNAc derivative + GDP-beta-L-fucose = an alpha-Neu5Ac-(2->3)-beta-D-Gal-(1->4)-beta-D-GlcNAc-(1->3)-beta-D-Gal-(1->4)-[alpha-L-Fuc-(1->3)]-beta-D-GlcNAc derivative + GDP + H(+) [RHEA:68044]
  alpha-N-glycoloylneuraminosyl-(2->3)-beta-D-galactosyl-(1->4)-N-acetyl-beta-D-glucosaminyl-(1->3)-beta-D-galactosyl-(1->4)-N-acetyl-beta-D-glucosaminyl-(1->3)-beta-D-galactosyl-(1->4)-beta-D-glucosyl-(1<->1')-ceramide + GDP-beta-L-fucose = alpha-N-glycoloylneuraminosyl-(2->3)-beta-D-galactosyl-(1->4)-N-acetyl-beta-D-glucosaminyl-(1->3)-beta-D-galactosyl-(1->4)-[alpha-L-fucosyl-(1->3)]-N-acetyl-beta-D-glucosaminyl-(1->3)-beta-D-galactosyl-(1->4)-beta-D-glucosyl-(1<->1')-ceramide + GDP + H(+) [RHEA:48388]
  beta-D-Gal-(1->4)-beta-D-GlcNAc-(1->3)-beta-D-Gal-(1->4)-D-Glc + GDP-beta-L-fucose = beta-D-Gal-(1->4)-[alpha-L-Fuc-(1->3)]-beta-D-GlcNAc-(1->3)-beta-D-Gal-(1->4)-D-Glc + GDP + H(+) [RHEA:77187]
  alpha-D-galactosyl-(1->3)-beta-D-galactosyl-(1->4)-N-acetyl-beta-D-glucosaminyl-(1->3)-beta-D-galactosyl-(1->4)-beta-D-glucosyl-(1<->1')-ceramide + GDP-beta-L-fucose = a neolactoside IV(3)-alpha-Gal,III(3)-alpha-Fuc-nLc4Cer + GDP + H(+) [RHEA:48380]
  an alpha-L-Fuc-(1->2)-beta-D-Gal-(1->4)-beta-D-GlcNAc derivative + GDP-beta-L-fucose = an alpha-L-Fuc-(1->2)-beta-D-Gal-(1->4)-[alpha-L-Fuc-(1->3)]-beta-D-GlcNAc derivative + GDP + H(+) [RHEA:77191]
Member: 4-galactosyl-N-acetylglucosaminide 3-alpha-L-fucosyltransferase (EC 2.4.1.152). Genes: zgc:165582 (A7E281), si:ch1073-440p11.2 (A0A8M1RRN0)
  an N-acetyl-alpha-neuraminyl-(2->3)-beta-D-galactosyl-(1->4)-N-acetyl-beta-D-glucosaminyl derivative + GDP-beta-L-fucose = an alpha-Neu5Ac-(2->3)-beta-D-Gal-(1->4)-[alpha-L-Fuc-(1->3)]-beta-D-GlcNAc derivative + GDP + H(+) [RHEA:56076]
  a beta-D-galactosyl-(1->4)-N-acetyl-beta-D-glucosaminyl derivative + GDP-beta-L-fucose = a beta-D-galactosyl-(1->4)-[alpha-L-fucosyl-(1->3)]-N-acetyl-beta-D-glucosaminyl derivative + GDP + H(+) [RHEA:14257]
  a neolactoside nLc4Cer + GDP-beta-L-fucose = a neolactoside III(3)-alpha-Fuc-nLc4Cer + GDP + H(+) [RHEA:48376]
  an alpha-Neu5Ac-(2->3)-beta-D-Gal-(1->4)-beta-D-GlcNAc-(1->3)-beta-D-Gal-(1->4)-beta-D-GlcNAc derivative + GDP-beta-L-fucose = an alpha-Neu5Ac-(2->3)-beta-D-Gal-(1->4)-beta-D-GlcNAc-(1->3)-beta-D-Gal-(1->4)-[alpha-L-Fuc-(1->3)]-beta-D-GlcNAc derivative + GDP + H(+) [RHEA:68044]
  alpha-N-glycoloylneuraminosyl-(2->3)-beta-D-galactosyl-(1->4)-N-acetyl-beta-D-glucosaminyl-(1->3)-beta-D-galactosyl-(1->4)-N-acetyl-beta-D-glucosaminyl-(1->3)-beta-D-galactosyl-(1->4)-beta-D-glucosyl-(1<->1')-ceramide + GDP-beta-L-fucose = alpha-N-glycoloylneuraminosyl-(2->3)-beta-D-galactosyl-(1->4)-N-acetyl-beta-D-glucosaminyl-(1->3)-beta-D-galactosyl-(1->4)-[alpha-L-fucosyl-(1->3)]-N-acetyl-beta-D-glucosaminyl-(1->3)-beta-D-galactosyl-(1->4)-beta-D-glucosyl-(1<->1')-ceramide + GDP + H(+) [RHEA:48388]
  an alpha-L-Fuc-(1->2)-beta-D-Gal-(1->4)-beta-D-GlcNAc derivative + GDP-beta-L-fucose = an alpha-L-Fuc-(1->2)-beta-D-Gal-(1->4)-[alpha-L-Fuc-(1->3)]-beta-D-GlcNAc derivative + GDP + H(+) [RHEA:77191]
  alpha-D-galactosyl-(1->3)-beta-D-galactosyl-(1->4)-N-acetyl-beta-D-glucosaminyl-(1->3)-beta-D-galactosyl-(1->4)-beta-D-glucosyl-(1<->1')-ceramide + GDP-beta-L-fucose = a neolactoside IV(3)-alpha-Gal,III(3)-alpha-Fuc-nLc4Cer + GDP + H(+) [RHEA:48380]
  beta-D-Gal-(1->4)-beta-D-GlcNAc-(1->3)-beta-D-Gal-(1->4)-D-Glc + GDP-beta-L-fucose = beta-D-Gal-(1->4)-[alpha-L-Fuc-(1->3)]-beta-D-GlcNAc-(1->3)-beta-D-Gal-(1->4)-D-Glc + GDP + H(+) [RHEA:77187]
Member: 4-galactosyl-N-acetylglucosaminide 3-alpha-L-fucosyltransferase (EC 2.4.1.152). Genes: ft2 (B3DJZ1)
  an N-acetyl-alpha-neuraminyl-(2->3)-beta-D-galactosyl-(1->4)-N-acetyl-beta-D-glucosaminyl derivative + GDP-beta-L-fucose = an alpha-Neu5Ac-(2->3)-beta-D-Gal-(1->4)-[alpha-L-Fuc-(1->3)]-beta-D-GlcNAc derivative + GDP + H(+) [RHEA:56076]
  a beta-D-galactosyl-(1->4)-N-acetyl-beta-D-glucosaminyl derivative + GDP-beta-L-fucose = a beta-D-galactosyl-(1->4)-[alpha-L-fucosyl-(1->3)]-N-acetyl-beta-D-glucosaminyl derivative + GDP + H(+) [RHEA:14257]
  a neolactoside nLc4Cer + GDP-beta-L-fucose = a neolactoside III(3)-alpha-Fuc-nLc4Cer + GDP + H(+) [RHEA:48376]
  an alpha-Neu5Ac-(2->3)-beta-D-Gal-(1->4)-beta-D-GlcNAc-(1->3)-beta-D-Gal-(1->4)-beta-D-GlcNAc derivative + GDP-beta-L-fucose = an alpha-Neu5Ac-(2->3)-beta-D-Gal-(1->4)-beta-D-GlcNAc-(1->3)-beta-D-Gal-(1->4)-[alpha-L-Fuc-(1->3)]-beta-D-GlcNAc derivative + GDP + H(+) [RHEA:68044]
  beta-D-Gal-(1->4)-beta-D-GlcNAc-(1->3)-beta-D-Gal-(1->4)-D-Glc + GDP-beta-L-fucose = beta-D-Gal-(1->4)-[alpha-L-Fuc-(1->3)]-beta-D-GlcNAc-(1->3)-beta-D-Gal-(1->4)-D-Glc + GDP + H(+) [RHEA:77187]
  alpha-D-galactosyl-(1->3)-beta-D-galactosyl-(1->4)-N-acetyl-beta-D-glucosaminyl-(1->3)-beta-D-galactosyl-(1->4)-beta-D-glucosyl-(1<->1')-ceramide + GDP-beta-L-fucose = a neolactoside IV(3)-alpha-Gal,III(3)-alpha-Fuc-nLc4Cer + GDP + H(+) [RHEA:48380]
  an alpha-L-Fuc-(1->2)-beta-D-Gal-(1->4)-beta-D-GlcNAc derivative + GDP-beta-L-fucose = an alpha-L-Fuc-(1->2)-beta-D-Gal-(1->4)-[alpha-L-Fuc-(1->3)]-beta-D-GlcNAc derivative + GDP + H(+) [RHEA:77191]
  alpha-N-glycoloylneuraminosyl-(2->3)-beta-D-galactosyl-(1->4)-N-acetyl-beta-D-glucosaminyl-(1->3)-beta-D-galactosyl-(1->4)-N-acetyl-beta-D-glucosaminyl-(1->3)-beta-D-galactosyl-(1->4)-beta-D-glucosyl-(1<->1')-ceramide + GDP-beta-L-fucose = alpha-N-glycoloylneuraminosyl-(2->3)-beta-D-galactosyl-(1->4)-N-acetyl-beta-D-glucosaminyl-(1->3)-beta-D-galactosyl-(1->4)-[alpha-L-fucosyl-(1->3)]-N-acetyl-beta-D-glucosaminyl-(1->3)-beta-D-galactosyl-(1->4)-beta-D-glucosyl-(1<->1')-ceramide + GDP + H(+) [RHEA:48388]

Pathway: protein glycosylation (protein modification) in Danio rerio. (part 1 of 2)
